# TNKS1BP1
Organism: Homo sapiens
Modification: phosphorylation
Evidence: text mining, prediction, high-throughput screens or automatic expansion of pathway diagrams; not curated as such by hand; the effect may be indirect
Protein name: CCR4-NOT transcription complex subunit 12

Proteins and sites reported downstream:
PRKDC: Ser2056 [REACH, Sparser; PMID 25749521]; Thr2609 [REACH, RLIMS-P, Sparser; PMID 25749521]